Pathway: Purine metabolism - Oceanicoccus sagamiensis
KEGG pathway osg00230
Organism: Oceanicoccus sagamiensis (Prokaryotes > Bacteria > other Gammaproteobacteria > Oceanicoccus)
Projected from a reference pathway through KEGG orthologs, so not all of it need apply to this organism.
Class: Metabolism > Nucleotide metabolism

Guanine ribonucleotide biosynthesis, IMP => GDP,GTP (module M00050, complete in this genome)
(1) IMP => Xanthosine 5'-phosphate. IMP + NAD+ + H2O <=> Xanthosine 5'-phosphate + NADH + H+ (R01130, EC 1.1.1.205). Catalysed by IMP dehydrogenase: BST96_15165.
(2) Xanthosine 5'-phosphate => GMP. ATP + Xanthosine 5'-phosphate + Ammonia <=> AMP + Diphosphate + GMP (R01230, EC 6.3.5.2). Catalysed by GMP synthase (glutamine-hydrolysing): BST96_15170. Alternatively: ATP + Xanthosine 5'-phosphate + L-Glutamine + H2O <=> AMP + Diphosphate + GMP + L-Glutamate (R01231, EC 6.3.5.2). Catalysed by GMP synthase (glutamine-hydrolysing): BST96_15170.
(3) GMP <=> GDP. ATP + GMP <=> ADP + GDP (R00332, EC 2.7.4.8). Catalysed by guanylate kinase: BST96_08550.
(4) GDP <=> GTP. ATP + GDP <=> ADP + GTP (R00330, EC 2.7.4.6). Catalysed by nucleoside-diphosphate kinase: BST96_19225.

Adenine ribonucleotide biosynthesis, IMP => ADP,ATP (module M00049, complete in this genome)
(1) IMP => N6-(1,2-Dicarboxyethyl)-AMP. GTP + IMP + L-Aspartate <=> GDP + Orthophosphate + N6-(1,2-Dicarboxyethyl)-AMP (R01135, EC 6.3.4.4). Catalysed by adenylosuccinate synthase: BST96_09670.
(2) N6-(1,2-Dicarboxyethyl)-AMP => AMP. N6-(1,2-Dicarboxyethyl)-AMP <=> Fumarate + AMP (R01083, EC 4.3.2.2). Catalysed by adenylosuccinate lyase: BST96_17775.
(3) AMP <=> ADP. ATP + AMP <=> 2 ADP (R00127, EC 2.7.4.3). Catalysed by adenylate kinase: BST96_15330.
(4) ADP <=> ATP. ATP + NDP <=> ADP + Nucleoside triphosphate (R00331, EC 2.7.4.6). Catalysed by nucleoside-diphosphate kinase: BST96_19225.

Deoxyribonucleotide biosynthesis, ADP/GDP/CDP/UDP => dATP/dGTP/dCTP/dUTP (module M00053, complete in this genome)
(1) ADP => dADP. dADP + Thioredoxin disulfide + H2O <=> Thioredoxin + ADP (R02017, EC 1.17.4.1). Catalysed by ribonucleoside-diphosphate reductase alpha chain: BST96_10740; ribonucleoside-diphosphate reductase beta chain: BST96_10735.
(2) dADP <=> dATP. ATP + dADP <=> ADP + dATP (R01137, EC 2.7.4.6). Catalysed by nucleoside-diphosphate kinase: BST96_19225.
(3) New starting compound: GDP => dGDP. dGDP + Thioredoxin disulfide + H2O <=> GDP + Thioredoxin (R02019, EC 1.17.4.1). Catalysed by ribonucleoside-diphosphate reductase alpha chain: BST96_10740; ribonucleoside-diphosphate reductase beta chain: BST96_10735.
(4) dGDP <=> dGTP. ATP + dGDP <=> ADP + dGTP (R01857, EC 2.7.4.6). Catalysed by nucleoside-diphosphate kinase: BST96_19225.
(5) New starting compound: CDP => dCDP. dCDP + Thioredoxin disulfide + H2O <=> Thioredoxin + CDP (R02024, EC 1.17.4.1). Catalysed by ribonucleoside-diphosphate reductase alpha chain: BST96_10740; ribonucleoside-diphosphate reductase beta chain: BST96_10735.
(6) dCDP => dCTP. ATP + dCDP <=> ADP + dCTP (R02326, EC 2.7.4.6). Catalysed by nucleoside-diphosphate kinase: BST96_19225.
(7) New starting compound: UDP => dUDP. dUDP + Thioredoxin disulfide + H2O <=> Thioredoxin + UDP (R02018, EC 1.17.4.1). Catalysed by ribonucleoside-diphosphate reductase alpha chain: BST96_10740; ribonucleoside-diphosphate reductase beta chain: BST96_10735.
(8) dUDP => dUTP. ATP + dUDP <=> ADP + dUTP (R02331, EC 2.7.4.6). Catalysed by nucleoside-diphosphate kinase: BST96_19225.

De novo purine biosynthesis, PRPP + glutamine => IMP (module M00048, partly present)
(1) 5-Phospho-alpha-D-ribose 1-diphosphate + L-Glutamine => 5-Phosphoribosylamine. 5-Phosphoribosylamine + Diphosphate + L-Glutamate <=> L-Glutamine + 5-Phospho-alpha-D-ribose 1-diphosphate + H2O (R01072, EC 2.4.2.14). Catalysed by amidophosphoribosyltransferase: BST96_18570.
(2) 5-Phosphoribosylamine => 5'-Phosphoribosylglycinamide. ATP + 5-Phosphoribosylamine + Glycine <=> ADP + Orthophosphate + 5'-Phosphoribosylglycinamide (R04144, EC 6.3.4.13). Catalysed by phosphoribosylamine---glycine ligase: BST96_05095.
(3) 5'-Phosphoribosylglycinamide => 5'-Phosphoribosyl-N-formylglycinamide. 10-Formyltetrahydrofolate + 5'-Phosphoribosylglycinamide <=> Tetrahydrofolate + 5'-Phosphoribosyl-N-formylglycinamide (R04325, EC 2.1.2.2). Catalysed by phosphoribosylglycinamide formyltransferase 1: BST96_01925.
(4) 5'-Phosphoribosyl-N-formylglycinamide => 2-(Formamido)-N1-(5'-phosphoribosyl)acetamidine. ATP + 5'-Phosphoribosyl-N-formylglycinamide + L-Glutamine + H2O <=> ADP + Orthophosphate + 2-(Formamido)-N1-(5'-phosphoribosyl)acetamidine + L-Glutamate (R04463, EC 6.3.5.3). Catalysed by phosphoribosylformylglycinamidine synthase: BST96_15460.
(5) 2-(Formamido)-N1-(5'-phosphoribosyl)acetamidine => Aminoimidazole ribotide. ATP + 2-(Formamido)-N1-(5'-phosphoribosyl)acetamidine <=> ADP + Orthophosphate + Aminoimidazole ribotide (R04208, EC 6.3.3.1). Catalysed by phosphoribosylformylglycinamidine cyclo-ligase: BST96_01920.
(6) Aminoimidazole ribotide => 5-Carboxyamino-1-(5-phospho-D-ribosyl)imidazole. Reaction R07404. No gene is listed for this step.
(7) 5-Carboxyamino-1-(5-phospho-D-ribosyl)imidazole <=> 1-(5-Phospho-D-ribosyl)-5-amino-4-imidazolecarboxylate (R07405, EC 5.4.99.18). Catalysed by 5-(carboxyamino)imidazole ribonucleotide mutase: BST96_07915.
(8) 1-(5-Phospho-D-ribosyl)-5-amino-4-imidazolecarboxylate <=> 1-(5'-Phosphoribosyl)-5-amino-4-(N-succinocarboxamide)-imidazole. ATP + 1-(5-Phospho-D-ribosyl)-5-amino-4-imidazolecarboxylate + L-Aspartate <=> ADP + Orthophosphate + 1-(5'-Phosphoribosyl)-5-amino-4-(N-succinocarboxamide)-imidazole (R04591, EC 6.3.2.6). Catalysed by phosphoribosylaminoimidazole-succinocarboxamide synthase: BST96_11720.
(9) 1-(5'-Phosphoribosyl)-5-amino-4-(N-succinocarboxamide)-imidazole <=> 1-(5'-Phosphoribosyl)-5-amino-4-imidazolecarboxamide. 1-(5'-Phosphoribosyl)-5-amino-4-(N-succinocarboxamide)-imidazole <=> Fumarate + 1-(5'-Phosphoribosyl)-5-amino-4-imidazolecarboxamide (R04559, EC 4.3.2.2). Catalysed by adenylosuccinate lyase: BST96_17775.
(10) 1-(5'-Phosphoribosyl)-5-amino-4-imidazolecarboxamide => 1-(5'-Phosphoribosyl)-5-formamido-4-imidazolecarboxamide. 10-Formyltetrahydrofolate + 1-(5'-Phosphoribosyl)-5-amino-4-imidazolecarboxamide <=> Tetrahydrofolate + 1-(5'-Phosphoribosyl)-5-formamido-4-imidazolecarboxamide (R04560, EC 2.1.2.3). Catalysed by phosphoribosylaminoimidazolecarboxamide formyltransferase / IMP cyclohydrolase: BST96_05090.
(11) 1-(5'-Phosphoribosyl)-5-formamido-4-imidazolecarboxamide <=> IMP. IMP + H2O <=> 1-(5'-Phosphoribosyl)-5-formamido-4-imidazolecarboxamide (R01127, EC 3.5.4.10). Catalysed by phosphoribosylaminoimidazolecarboxamide formyltransferase / IMP cyclohydrolase: BST96_05090.

Adenine ribonucleotide degradation, AMP => Urate (module M00958, partly present)
(1) AMP => IMP. Reaction R00181. No gene is listed for this step.
(2) IMP => Inosine. IMP + H2O <=> Inosine + Orthophosphate (R01126, EC 3.1.3.5, 3.1.3.-). Catalysed by 5'-nucleotidase: BST96_19505; 5'/3'-nucleotidase: BST96_03390, BST96_09145; GMP/IMP 5'-nucleotidase: BST96_05515.
(3) From the substrate of step 1: AMP => Adenosine. AMP + H2O <=> Adenosine + Orthophosphate (R00183, EC 3.1.3.5). Catalysed by 5'-nucleotidase: BST96_19505; 5'/3'-nucleotidase: BST96_03390, BST96_09145.
(4) Adenosine => Inosine. Adenosine + H2O <=> Inosine + Ammonia (R01560, EC 3.5.4.4). Catalysed by purine-nucleoside/S-methyl-5'-thioadenosine phosphorylase / adenosine deaminase: BST96_01080.
(5) Inosine <=> Hypoxanthine. Inosine + Orthophosphate <=> Hypoxanthine + alpha-D-Ribose 1-phosphate (R01863, EC 2.4.2.1). Catalysed by purine-nucleoside/S-methyl-5'-thioadenosine phosphorylase / adenosine deaminase: BST96_01080; purine/pyrimidine-nucleoside phosphorylase: BST96_11190.
(6) Hypoxanthine => Xanthine. Reaction R01768 or R01769. No gene is listed for this step.
(7) Xanthine => Urate. Reaction R02103 or R02107. No gene is listed for this step.

Guanine ribonucleotide degradation, GMP => Urate (module M00959, partly present)
(1) GMP => Guanosine. GMP + H2O <=> Guanosine + Orthophosphate (R01227, EC 3.1.3.5, 3.1.3.-). Catalysed by 5'-nucleotidase: BST96_19505; 5'/3'-nucleotidase: BST96_03390, BST96_09145; GMP/IMP 5'-nucleotidase: BST96_05515.
(2) Guanosine <=> Guanine. Guanosine + Orthophosphate <=> Guanine + alpha-D-Ribose 1-phosphate (R02147, EC 2.4.2.1). Catalysed by purine-nucleoside/S-methyl-5'-thioadenosine phosphorylase / adenosine deaminase: BST96_01080; purine/pyrimidine-nucleoside phosphorylase: BST96_11190.
(3) Guanine => Xanthine. Reaction R01676. No gene is listed for this step.
(4) Xanthine => Urate. Reaction R02103 or R02107. No gene is listed for this step.

Further reactions
- D-Ribose 5-phosphate => 5-Phospho-alpha-D-ribose 1-diphosphate. ATP + D-Ribose 5-phosphate <=> AMP + 5-Phospho-alpha-D-ribose 1-diphosphate (R01049, EC 2.7.6.1). Catalysed by ribose-phosphate pyrophosphokinase: BST96_11375.
- dAMP <=> dADP. ATP + dAMP <=> ADP + dADP (R01547, EC 2.7.4.3). Catalysed by adenylate kinase: BST96_15330.
- dAMP <=> Deoxyadenosine. dAMP + H2O <=> Deoxyadenosine + Orthophosphate (R02088, EC 3.1.3.5). Catalysed by 5'-nucleotidase: BST96_19505; 5'/3'-nucleotidase: BST96_03390, BST96_09145.
- Adenosine <=> Adenine. Adenosine + Orthophosphate <=> Adenine + alpha-D-Ribose 1-phosphate (R01561, EC 2.4.2.1). Catalysed by purine-nucleoside/S-methyl-5'-thioadenosine phosphorylase / adenosine deaminase: BST96_01080; purine/pyrimidine-nucleoside phosphorylase: BST96_11190.
- Xanthosine 5'-phosphate => Xanthosine. Xanthosine 5'-phosphate + H2O <=> Xanthosine + Orthophosphate (R02719, EC 3.1.3.5). Catalysed by 5'-nucleotidase: BST96_19505; 5'/3'-nucleotidase: BST96_03390, BST96_09145.
- Xanthosine <=> Xanthine. Xanthosine + Orthophosphate <=> Xanthine + alpha-D-Ribose 1-phosphate (R02297, EC 2.4.2.1). Catalysed by purine/pyrimidine-nucleoside phosphorylase: BST96_11190.
- P1,P4-Bis(5'-adenosyl)tetraphosphate => ADP. P1,P4-Bis(5'-adenosyl)tetraphosphate + H2O <=> 2 ADP (R00125, EC 3.6.1.41). Catalysed by bis(5'-nucleosyl)-tetraphosphatase (symmetrical): BST96_09300.
- ATP => AMP. ATP + H2O <=> AMP + Diphosphate (R00087, EC 3.6.1.9). Catalysed by nucleoside triphosphate diphosphatase: BST96_15320.
- ATP => 3',5'-Cyclic AMP. ATP <=> 3',5'-Cyclic AMP + Diphosphate (R00089, EC 4.6.1.1). Catalysed by adenylate cyclase: BST96_06190, BST96_15135; adenylate cyclase, class 1: BST96_08455.
- dGTP => dGMP. dGTP + H2O <=> dGMP + Diphosphate (R01855, EC 3.6.1.-). Catalysed by XTP/dITP diphosphohydrolase: BST96_06145.
- dGMP <=> Deoxyguanosine. dGMP + H2O <=> Deoxyguanosine + Orthophosphate (R01968, EC 3.1.3.5). Catalysed by 5'-nucleotidase: BST96_19505; 5'/3'-nucleotidase: BST96_03390, BST96_09145.
- dGMP <=> dGDP. ATP + dGMP <=> ADP + dGDP (R02090, EC 2.7.4.8). Catalysed by guanylate kinase: BST96_08550.
- N6-Succino-2-amino-2'-deoxyadenylate => dZMP. N6-Succino-2-amino-2'-deoxyadenylate <=> dZMP + Fumarate (R12851, EC 4.3.2.2). Catalysed by adenylosuccinate lyase: BST96_17775.
- dZMP => dZDP. dZMP + ATP <=> dZDP + ADP (R12852, EC 2.7.4.8). Catalysed by guanylate kinase: BST96_08550.
- dZDP => dZTP. dZDP + ATP <=> dZTP + ADP (R12853, EC 2.7.4.6). Catalysed by nucleoside-diphosphate kinase: BST96_19225.
- GTP => GMP. GTP + H2O <=> GMP + Diphosphate (R00426, EC 3.6.1.9). Catalysed by nucleoside triphosphate diphosphatase: BST96_15320.
- GTP => Guanosine 3'-diphosphate 5'-triphosphate. ATP + GTP <=> AMP + Guanosine 3'-diphosphate 5'-triphosphate (R00429, EC 2.7.6.5). Catalysed by GTP pyrophosphokinase: BST96_15315; GTP diphosphokinase / guanosine-3',5'-bis(diphosphate) 3'-diphosphatase: BST96_08540.
- Guanosine 3',5'-bis(diphosphate) <=> GDP. Guanosine 3',5'-bis(diphosphate) + H2O <=> GDP + Diphosphate (R00336, EC 3.1.7.2). Catalysed by GTP diphosphokinase / guanosine-3',5'-bis(diphosphate) 3'-diphosphatase: BST96_08540.
- GTP => 3',5'-Cyclic GMP. GTP <=> 3',5'-Cyclic GMP + Diphosphate (R00434, EC 4.6.1.1). Catalysed by adenylate cyclase: BST96_06190, BST96_15135; adenylate cyclase, class 1: BST96_08455.
- IDP <=> ITP. ATP + IDP <=> ADP + ITP (R00722, EC 2.7.4.6). Catalysed by nucleoside-diphosphate kinase: BST96_19225.
- ITP => IMP. ITP + H2O <=> IMP + Diphosphate (R00720, EC 3.6.1.66). Catalysed by XTP/dITP diphosphohydrolase: BST96_06145; nucleoside triphosphate diphosphatase: BST96_15320.
- alpha-D-Ribose 1-phosphate <=> D-Ribose 5-phosphate (R01057, EC 5.4.2.2). Catalysed by phosphomannomutase / phosphoglucomutase: BST96_08595.
- XTP => Xanthosine 5'-phosphate. XTP + H2O <=> Xanthosine 5'-phosphate + Diphosphate (R02720, EC 3.6.1.66). Catalysed by XTP/dITP diphosphohydrolase: BST96_06145.
- dIDP <=> dITP. ATP + dIDP <=> ADP + dITP (R03530, EC 2.7.4.6). Catalysed by nucleoside-diphosphate kinase: BST96_19225.
- dITP => 2'-Deoxyinosine 5'-phosphate. dITP + H2O <=> 2'-Deoxyinosine 5'-phosphate + Diphosphate (R03531, EC 3.6.1.66). Catalysed by XTP/dITP diphosphohydrolase: BST96_06145.
- 3'-AMP => Adenosine. 3'-AMP + H2O <=> Adenosine + Orthophosphate (R01562, EC 3.1.3.6). Catalysed by 5'/3'-nucleotidase: BST96_03390, BST96_09145.
- Guanosine 3'-phosphate => Guanosine. Guanosine 3'-phosphate + H2O <=> Guanosine + Orthophosphate (R02148, EC 3.1.3.6). Catalysed by 5'/3'-nucleotidase: BST96_03390, BST96_09145.
- Sulfate => Adenylyl sulfate. ATP + Sulfate <=> Diphosphate + Adenylyl sulfate (R00529, EC 2.7.7.4). Catalysed by sulfate adenylyltransferase: BST96_13040.
- Adenylyl sulfate => 3'-Phosphoadenylyl sulfate. ATP + Adenylyl sulfate <=> ADP + 3'-Phosphoadenylyl sulfate (R00509, EC 2.7.1.25). Catalysed by adenylylsulfate kinase: BST96_13035.

Modules complete in this genome
- Adenine ribonucleotide biosynthesis, IMP => ADP,ATP (M00049)
- Guanine ribonucleotide biosynthesis, IMP => GDP,GTP (M00050)
- Deoxyribonucleotide biosynthesis, ADP/GDP/CDP/UDP => dATP/dGTP/dCTP/dUTP (M00053)
- PRPP biosynthesis, ribose-5P => PRPP (M00005)
